Selenoamino acid metabolism

Organism: Saccharomyces cerevisiae
Source: Reactome R-SCE-2408522; GO: obsolete selenocysteine metabolic process (GO:0016259)

Inferred computationally, by protein orthology, from the curated human pathway; names of forms and residue numbers follow that pathway's proteins.

Part of: Amino acid and derivative metabolism
Sub-pathways:
- Metabolism of ingested SeMet, Sec, MeSec into H2Se

Evidence (PubMed): 20812787

Genes (sub-pathways included) (1): SAM2